Fructose and mannose metabolism - Candidatus Riesia pediculicola
KEGG pathway rip00051
Organism: Candidatus Riesia pediculicola (Prokaryotes > Bacteria > Enterobacteria > Riesia)
The steps and any description are KEGG's general ones. This genome's genes are matched to them by orthology.
Only part of this genome's gene assignments is listed here.
Class: Metabolism > Carbohydrate metabolism

Reactions:
- D-Fructose 6-phosphate => D-Fructose 1,6-bisphosphate. ATP + D-Fructose 6-phosphate <=> ADP + D-Fructose 1,6-bisphosphate (R00756, EC 2.7.1.11). Catalysed by 6-phosphofructokinase 1: pfkA (RIEPE_0034).
- D-Fructose 1,6-bisphosphate <=> D-Glyceraldehyde 3-phosphate. D-Fructose 1,6-bisphosphate <=> Glycerone phosphate + D-Glyceraldehyde 3-phosphate (R01068, EC 4.1.2.13). Catalysed by fructose-bisphosphate aldolase, class II: fbaA (RIEPE_0221).
- D-Glyceraldehyde 3-phosphate <=> Glycerone phosphate (R01015, EC 5.3.1.1). Catalysed by triosephosphate isomerase (TIM): tpiA (RIEPE_0382).
- D-Fructose 1-phosphate <=> Glycerone phosphate + D-Glyceraldehyde (R02568, EC 4.1.2.13). Catalysed by fructose-bisphosphate aldolase, class II: fbaA.
- D-Mannose => D-Mannose 6-phosphate. Protein N(pi)-phospho-L-histidine + D-Mannose <=> Protein histidine + D-Mannose 6-phosphate (R02630, EC 2.7.1.191). Catalysed by mannose PTS system EIIAB component: RIEPE_0102; mannose PTS system EIIC component: RIEPE_0101; mannose PTS system EIID component: RIEPE_0100.
